MapMan bin: Carbohydrate metabolism > nucleotide sugar biosynthesis > nucleotide rhamnose biosynthesis > dTDP-rhamnose synthase (NRS-ER)
Species: Gossypium hirsutum
Database: MapMan bin assignment (PLAZA 5.0)
Identifier: 3.13.6.2
Parent bin: Carbohydrate metabolism > nucleotide sugar biosynthesis > nucleotide rhamnose biosynthesis

Genes assigned to this bin (2):
- Gohir.A03G014328
- Gohir.D03G155500
